A KEGG organism pathway
Organism: Cercocebus atys (sooty mangabey) (Eukaryotes > Animals > Mammals > Primates)
Derived from the reference map by orthology, which does not show that the pathway is active here.

## Interactions and regulation (reference wiring, genes placed by orthology)
- IL6 activates the complex of IL6ST + IL6R.
- IFNA8 group (IFNA8, IFNA2, 105591326 [IFNA], 105591330 [IFNA], 105591332 [IFNA], 105591336 [IFNA], 105591337 [IFNA], 105591338 [IFNA]) activates the complex of IFNAR2 + IFNAR1.
- TNF activates TNFRSF1A and TNFRSF1B.
- CCL1 activates CCR8 and ACKR4.
- CCL25 activates CCR9 and ACKR4.
- CCL19 activates ACKR4 and CCR7.
- CCL21 activates ACKR4 and CCR7.
- CCL3 activates CCR5.
- 105576719 [CCL4] activates CCR5.
- CXCL2 group (CXCL2, CXCL1, 105576880 [CXCL1_2_3], 105596237 [CXCL1_2_3], 105596241 [CXCL1_2_3]) activates 105587075 [CXCR1] and 105587076 [CXCR2].
- CXCL6/105576878 [CXCL5_6]/105596240 [CXCL5_6] activates 105587075 [CXCR1] and 105587076 [CXCR2].
- CXCL8 activates 105587075 [CXCR1] and 105587076 [CXCR2].
- IL2 activates the complex of IL2RG + IL2RB + IL2RA and the complex of IL2RG + IL2RB.
- IL4 activates the complex of IL4R + IL2RG.
- IL7 activates the complex of IL7R + IL2RG.
- IL11 activates the complex of GALT + IL6ST.
- IL12A/IL12B activates the complex of IL12RB2 + IL12RB1.
- IL23A activates the complex of IL12RB1 + IL23R.
- IFNB1 activates the complex of IFNAR2 + IFNAR1.
- IFNW1 activates the complex of IFNAR2 + IFNAR1.
- IFNK activates the complex of IFNAR2 + IFNAR1.
- IFNE activates the complex of IFNAR2 + IFNAR1.
- IFNG activates the complex of IFNGR2 + IFNGR1.
- LTA activates TNFRSF1A, TNFRSF1B, LTBR and TNFRSF14.
- LTB activates LTBR.
- TNFSF14 activates LTBR, TNFRSF14 and TNFRSF6B.
- FASLG activates TNFRSF6B and FAS.
- TGFB1 is linked to the complex of TGFBR1 + TGFBR2 (relation type not given).
- TGFB2 is linked to the complex of TGFBR1 + TGFBR2 (relation type not given).
- TGFB3 is linked to the complex of TGFBR1 + TGFBR2 and the complex of ACVRL1 + TGFBR2 (relation type not given).
- GDF15 is linked to TGFBR2 (relation type not given).
- BMP2 activates the complex of BMPR1A + ACVR2A, the complex of BMPR1A + ACVR2B, the complex of BMPR1A + BMPR2, the complex of ACVR2A + BMPR1B, the complex of BMPR1B + ACVR2B and the complex of BMPR2 + BMPR1B.
- BMP4 activates the complex of BMPR1A + ACVR2A, the complex of BMPR1A + ACVR2B, the complex of BMPR1A + BMPR2, the complex of ACVR2A + BMPR1B, the complex of BMPR1B + ACVR2B and the complex of BMPR2 + BMPR1B.
- GDF5 activates the complex of BMPR1A + ACVR2A, the complex of BMPR1A + ACVR2B, the complex of BMPR1A + BMPR2, the complex of ACVR2A + BMPR1B, the complex of BMPR1B + ACVR2B and the complex of BMPR2 + BMPR1B.
- GDF6 activates the complex of BMPR1A + ACVR2A, the complex of BMPR1A + ACVR2B, the complex of BMPR1A + BMPR2, the complex of ACVR2A + BMPR1B, the complex of BMPR1B + ACVR2B and the complex of BMPR2 + BMPR1B.
- CCL17 activates CCR4.
- CCL22 activates CCR4.
- CCL5 activates CCR4, CCR5, CCR3 and CCR1.
- PPBP activates 105587076 [CXCR2].
- PF4V1/105596239 [PF4] activates CXCR3.
- 105576893 [CXCL9]/105576894 [CXCL9] activates CXCR3.
- CXCL10 activates CXCR3.
- CXCL11 activates CXCR3.
- IL9 activates the complex of IL9R/105601185 [IL9R] + IL2RG.
- IL21 activates the complex of IL21R + IL2RG.
- IL27/EBI3 activates the complex of IL27RA + IL6ST.
- IL31 activates the complex of IL31RA + OSMR.
- IL1A activates the complex of IL1RAP + IL1R1 and IL1R2.
- IL1B activates the complex of IL1RAP + IL1R1 and IL1R2.
- IL1RN activates IL1R2.
- IL1RN inhibits the complex of IL1RAP + IL1R1.
- IL36RN activates the complex of IL1RAP + IL36R.
- TNFSF15 activates TNFRSF6B and TNFRSF25.
- TNFSF10 activates TNFRSF10A/TNFRSF10B, TNFRSF10C and TNFRSF10D/105579212 [TNFRSF10D].
- GDF2 is linked to the complex of ACVRL1 + ACVR2A and the complex of ACVRL1 + BMPR2 (relation type not given).
- BMP10 is linked to the complex of ACVRL1 + ACVR2A and the complex of ACVRL1 + BMPR2 (relation type not given).
- INHA is linked to ACVR2A and ACVR2B (relation type not given).
- BMP3 is linked to ACVR2B (relation type not given).
- GDF7 activates the complex of BMPR1A + ACVR2A, the complex of BMPR1A + ACVR2B, the complex of BMPR1A + BMPR2, the complex of ACVR2A + BMPR1B, the complex of BMPR1B + ACVR2B and the complex of BMPR2 + BMPR1B.
- BMP15 activates the complex of BMPR2 + BMPR1B.
- CCL3 activates CCR1.
- CCL8 activates CCR5, ACKR4, CCR2 and CCR1.
- CCL14 activates CCR1.
- CXCL13 activates CXCR3 and CXCR5.
- CXCL12 activates CXCR4 and ACKR3.
- CXCL16 activates CXCR6.
- TSLP activates the complex of CRLF2 + IL7R.
- IL3 activates the complex of IL3RA + CSF2RB.
- CLCF1 activates the complex of CNTFR + LIFR + IL6ST.
- CNTF activates the complex of CNTFR + LIFR + IL6ST.
- CTF1/105599818 [CTF2] activates the complex of LIFR + IL6ST.
- LIF activates the complex of LIFR + IL6ST.
- IL36A activates the complex of IL1RAP + IL36R.
- IL36B activates the complex of IL1RAP + IL36R.
- IL36G activates the complex of IL1RAP + IL36R.
- IL38 activates the complex of IL1RAP + IL36R.
- IL37 activates the complex of IL18RAP + IL18R1.
- IL18 activates the complex of IL18RAP + IL18R1.
- EDA activates EDAR.
- EDA activates EDA2R.
- NGF activates NGFR.
- GDF10 is linked to the complex of ACVR1B + ACVR2A (relation type not given).
- GDF11 is linked to the complex of TGFBR1 + ACVR2A, the complex of TGFBR1 + ACVR2B, the complex of ACVR1B + ACVR2A and the complex of ACVR1B + ACVR2B (relation type not given).
- CCL16 activates CCR1.
- CCL23/CCL15 activates CCR1.
- CCL23/CCL15 activates CCR3.
- CCL13 activates CCR1, CCR3, ACKR4 and CCR2.
- IL5 activates the complex of IL5RA + CSF2RB.
- CSF2 activates the complex of CSF2RB + CSF2RA.
- IL4 activates IL4R, the complex of IL13RA1 + IL4R and the complex of IL4R + IL13RA2.
- OSM activates the complex of LIFR + IL6ST.
- OSM activates the complex of OSMR + IL6ST.
- IL17A activates the complex of IL17RA + IL17RC.
- IL33 activates the complex of IL33R + IL1RAP.
- TNFSF11 activates TNFRSF11B and TNFRSF11A.
- CD70 activates CD27.
- TNFSF8 activates TNFRSF8.
- INHBA is linked to the complex of ACVR1B + ACVR2A and the complex of ACVR1B + ACVR2B (relation type not given).
- INHBB is linked to the complex of ACVR1B + ACVR2A, the complex of ACVR1B + ACVR2B, the complex of ACVR1C + ACVR2A and the complex of ACVR1C + ACVR2B (relation type not given).
- GDF1 is linked to the complex of ACVR1B + ACVR2A, the complex of ACVR1B + ACVR2B, the complex of ACVR1C + ACVR2A and the complex of ACVR1C + ACVR2B (relation type not given).
- GDF3 is linked to the complex of ACVR1B + ACVR2A, the complex of ACVR1B + ACVR2B, the complex of ACVR1C + ACVR2A and the complex of ACVR1C + ACVR2B (relation type not given).
- NODAL is linked to the complex of ACVR1B + ACVR2A, the complex of ACVR1B + ACVR2B, the complex of ACVR1C + ACVR2A and the complex of ACVR1C + ACVR2B (relation type not given).
- MSTN activates the complex of TGFBR1 + ACVR2B and the complex of ACVR1B + ACVR2B.
- BMP5 activates the complex of ACVR2A + ACVR1, the complex of ACVR1 + ACVR2B, the complex of BMPR2 + ACVR1, the complex of BMPR1A + ACVR2A, the complex of BMPR1A + ACVR2B, the complex of BMPR1A + BMPR2, the complex of BMPR1B + ACVR2A, the complex of BMPR1B + ACVR2B and the complex of BMPR2 + BMPR1B.
- BMP6 activates the complex of ACVR2A + ACVR1, the complex of ACVR1 + ACVR2B, the complex of BMPR2 + ACVR1, the complex of BMPR1A + ACVR2A, the complex of BMPR1A + ACVR2B, the complex of BMPR1A + BMPR2, the complex of BMPR1B + ACVR2A, the complex of BMPR1B + ACVR2B and the complex of BMPR2 + BMPR1B.
- BMP7 activates the complex of ACVR2A + ACVR1, the complex of ACVR1 + ACVR2B, the complex of BMPR2 + ACVR1, the complex of BMPR1A + ACVR2A, the complex of BMPR1A + ACVR2B, the complex of BMPR1A + BMPR2, the complex of BMPR1B + ACVR2A, the complex of BMPR1B + ACVR2B and the complex of BMPR2 + BMPR1B.
- BMP8B activates the complex of ACVR2A + ACVR1, the complex of ACVR1 + ACVR2B, the complex of BMPR2 + ACVR1, the complex of BMPR1A + ACVR2A, the complex of BMPR1A + ACVR2B, the complex of BMPR1A + BMPR2, the complex of BMPR1B + ACVR2A, the complex of BMPR1B + ACVR2B and the complex of BMPR2 + BMPR1B.
- CCL7 activates CCR1, CCR3 and CCR2.
- CCL2 activates CCR2.
- CCL11 activates CCR3.
- CCL24 activates CCR3.
- CCL26 activates CCR3.
- 105600181 [XCL]/105600182 [XCL] activates XCR1.
- IL13 activates the complex of IL13RA1 + IL4R, the complex of IL4R + IL13RA2, IL13RA1 and IL13RA2.
- IL10 activates the complex of IL10RB + IL10RA.
- IL19 activates the complex of IL20RA + IL20RB.
- IL17F activates the complex of IL17RA + IL17RC.
- IL17B activates IL17RB.
- IL17C activates IL17RE.
- CD40LG activates CD40.
- TNFSF9 activates TNFRSF9.
- TNFSF4 activates TNFRSF4.
- TNFSF18 activates TNFRSF18.
- GDF9 is linked to the complex of ACVR1B + BMPR2 (relation type not given).
- CCL27 activates CCR2, CCR3 and CCR10.
- CCL28 activates CCR3 and CCR10.
- CCL20 activates CCR6.
- CX3CL1 activates CX3CR1.
- EPO activates EPOR.
- 105590745 [GH]/105590746 [GH]/105590765 [GH] activates GHR.
- PRL activates PRLR.
- THPO activates MPL.
- IL20 activates the complex of IL20RA + IL20RB and the complex of IL22RA1 + IL20RB.
- IL24 activates the complex of IL20RA + IL20RB and the complex of IL22RA1 + IL20RB.
- IL22 activates the complex of IL10RB + IL22RA1.
- IL26 activates the complex of IL20RA + IL10RB.
- IL25 activates the complex of IL17RB + IL17RA.
- IL16 activates CD4.
- 105582345 [TNFSF13] activates TNFRSF13B/105593754 [TNFRSF13B].
- TNFSF13B activates TNFRSF13B/105593754 [TNFRSF13B].
- AMH is linked to the complex of ACVR1 + AMHR2 and the complex of BMPR1A + AMHR2 (relation type not given).
- CSF3 activates CSF3R.
- LEP activates LEPR.
- 105594199 [IFNL2_3]/105594221 [IFNL2_3] activates the complex of IL10RB + IFNLR1.
- IFNL1 activates the complex of IL10RB + IFNLR1.
- IL34 activates CSF1R.
- CSF1 activates CSF1R.

## Genes
- IL16 (105571452): pro-interleukin-16 isoform X1 [K22628]
- CXCL12 (105571555): stromal cell-derived factor 1 isoform X1 [K10031]
- BMP15 (105571912): bone morphogenetic protein 15 [K05498]
- TNFRSF12A (105572057): tumor necrosis factor receptor superfamily member 12A [K05149]
- BMPR1B (105572359): bone morphogenetic protein receptor type-1B isoform X1 [K13578; EC 2.7.11.30]
- TNFRSF4 (105572438): tumor necrosis factor receptor superfamily member 4 isoform X1 [K05142]
- TNFRSF18 (105572439): tumor necrosis factor receptor superfamily member 18 isoform X1 [K05154]
- BMP6 (105572504): bone morphogenetic protein 6 [K16620]
- PRL (105572608): prolactin isoform X1 [K05439]
- IL7 (105572942): interleukin-7 isoform X1 [K05431]
- LTB (105573459): lymphotoxin-beta isoform X1 [K03157]
- LTA (105573464): lymphotoxin-alpha [K05468]
- TNF (105573465): tumor necrosis factor [K03156]
- CCR9 (105573593): C-C chemokine receptor type 9 isoform X1 [K04184]
- CXCR6 (105573597): C-X-C chemokine receptor type 6 [K04191]
- XCR1 (105573600): chemokine XC receptor 1 [K04193]
- CCR1 (105573601): C-C chemokine receptor type 1 [K04176]
- CCR3 (105573602): C-C chemokine receptor type 3 [K04178]
- CCR2 (105573603): C-C chemokine receptor type 2 [K04177]
- CCR5 (105573604): C-C chemokine receptor type 5 [K04180]
- CCR8 (105573880): C-C chemokine receptor type 8 [K04183]
- CX3CR1 (105573881): CX3C chemokine receptor 1 [K04192]
- ACVR2B (105573896): activin receptor type-2B isoform X1 [K13596; EC 2.7.11.30]
- THPO (105573967): thrombopoietin isoform X1 [K06854]
- IL3RA (105574782): LOW QUALITY PROTEIN: interleukin-3 receptor subunit alpha [K04737]
- CCR6 (105575077): C-C chemokine receptor type 6 [K04181]
- IL1RAP (105575191): interleukin-1 receptor accessory protein isoform X1 [K04723]
- CCR4 (105575249): C-C chemokine receptor type 4 [K04179]
- IL10RB (105575377): interleukin-10 receptor subunit beta isoform X1 [K05135]
- IFNAR1 (105575378): interferon alpha/beta receptor 1 isoform X1 [K05130]
- IFNGR2 (105575379): interferon gamma receptor 2 [K05133]
- IFNAR2 (105575579): interferon alpha/beta receptor 2 [K05131]
- LIF (105575713): leukemia inhibitory factor [K05419]
- OSM (105575714): oncostatin-M isoform X1 [K05418]
- CSF2RB (105575809): cytokine receptor common subunit beta isoform X1 [K04738]
- IL2RB (105575817): interleukin-2 receptor subunit beta isoform X1 [K05069]
- IL9R (105575884): interleukin-9 receptor [K05073]
- ACVR2A (105575953): activin receptor type-2A isoform X1 [K04670; EC 2.7.11.30]
- ACVR1 (105576010): activin receptor type-1 [K04675; EC 2.7.11.30]
- IL34 (105576069): interleukin-34 [K22633]
- ACVR1C (105576108): activin receptor type-1C [K13568; EC 2.7.11.30]
- BMP10 (105576510): bone morphogenetic protein 10 [K22670]
- TSLP (105576640): thymic stromal lymphopoietin [K05436]
- 105576719: C-C motif chemokine 4 [K12964]
- IL10 (105576723): interleukin-10 [K05443]
- IL19 (105576730): interleukin-19 isoform X1 [K05444]
- IL20 (105576740): interleukin-20 [K22667]
- IL24 (105576776): interleukin-24 [K22668]
- BMP3 (105576821): bone morphogenetic protein 3 [K05496]
- CXCL13 (105576838): C-X-C motif chemokine 13 [K10032]
- CXCL10 (105576857): C-X-C motif chemokine 10 [K12671]
- CXCL11 (105576858): C-X-C motif chemokine 11 [K12672]
- CXCL2 (105576876): C-X-C motif chemokine 2 [K05505]
- 105576878: C-X-C motif chemokine 5/6 [K05506]
- 105576880: C-X-C motif chemokine 1/2/3 [K05505]
- 105576893: C-X-C motif chemokine 9 [K05416]
- 105576894: C-X-C motif chemokine 9 [K05416]
- TGFB2 (105577004): transforming growth factor beta-2 isoform X1 [K13376]
- CLCF1 (105577359): cardiotrophin-like cytokine factor 1 isoform X1 [K05421]
- TGFBR2 (105578253): TGF-beta receptor type-2 isoform X1 [K04388; EC 2.7.11.30]
- ACKR3 (105578308): atypical chemokine receptor 3 isoform X1 [K04304]
- GDF7 (105578564): growth/differentiation factor 7 [K20013]
- RELT (105578773): tumor necrosis factor receptor superfamily member 19L isoform X1 [K05156]
- TNFRSF10A (105579211): tumor necrosis factor receptor superfamily member 10A [K04722]
- 105579212: tumor necrosis factor receptor superfamily member 10D [K22702]
- TNFRSF10D (105579213): LOW QUALITY PROTEIN: tumor necrosis factor receptor superfamily member 10D [K22702]
- TNFRSF10B (105579216): tumor necrosis factor receptor superfamily member 10B isoform X1 [K04722]
- TNFRSF10C (105579277): tumor necrosis factor receptor superfamily member 10C [K22701]
- NGFR (105579459): tumor necrosis factor receptor superfamily member 16 isoform X1 [K02583]
- CSF3 (105579566): granulocyte colony-stimulating factor isoform X1 [K05423]
- CCR7 (105579584): C-C chemokine receptor type 7 isoform X1 [K04182]
- CCR10 (105579727): C-C chemokine receptor type 10 [K04185]
- MSTN (105579948): growth/differentiation factor 8 [K05497]
- BMPR2 (105580204): LOW QUALITY PROTEIN: bone morphogenetic protein receptor type-2 [K04671; EC 2.7.11.30]
- AMHR2 (105580270): anti-Muellerian hormone type-2 receptor isoform X1 [K04672; EC 2.7.11.30]
- ACVR1B (105580327): activin receptor type-1B isoform X1 [K13567; EC 2.7.11.30]
- ACVRL1 (105580329): serine/threonine-protein kinase receptor R3 isoform X1 [K13594; EC 2.7.11.30]
- TNFRSF1B (105580845): tumor necrosis factor receptor superfamily member 1B [K05141]
- TNFRSF8 (105580846): tumor necrosis factor receptor superfamily member 8 isoform X1 [K05145]
- TNFRSF9 (105580916): tumor necrosis factor receptor superfamily member 9 isoform X1 [K05146]
- TNFRSF25 (105580936): tumor necrosis factor receptor superfamily member 25 isoform X1 [K05160]
- IL12B (105581574): interleukin-12 subunit beta [K05425]
- BMP2 (105582098): bone morphogenetic protein 2 [K21283]
- GDF5 (105582320): growth/differentiation factor 5 [K04664]
- 105582345: tumor necrosis factor ligand superfamily member 13 [K05475]
- IL10RA (105582462): interleukin-10 receptor subunit alpha [K05134]
- CXCR5 (105582488): C-X-C chemokine receptor type 5 [K04190]
- IL11 (105582754): interleukin-11 isoform X1 [K05417]
- TNFRSF1A (105583011): tumor necrosis factor receptor superfamily member 1A [K03158]
- LTBR (105583012): tumor necrosis factor receptor superfamily member 3 isoform X1 [K03159]
- CD27 (105583015): CD27 antigen [K05144]
- CD4 (105583039): T-cell surface glycoprotein CD4 [K06454]
- GDF3 (105583072): growth/differentiation factor 3 [K22672]
- PRLR (105583415): prolactin receptor [K05081]
- IL7R (105583419): interleukin-7 receptor subunit alpha [K05072]
- LIFR (105583447): leukemia inhibitory factor receptor isoform X1 [K05058]
- OSMR (105583450): oncostatin-M-specific receptor subunit beta isoform X1 [K05057]
- GHR (105583480): growth hormone receptor isoform X1 [K05080]
- CCL28 (105583503): C-C motif chemokine 28 isoform X1 [K05513]
- CXCL16 (105583537): C-X-C motif chemokine 16 [K10035]
- IL18R1 (105583640): interleukin-18 receptor 1 isoform X1 [K05173]
- IL18RAP (105583641): interleukin-18 receptor accessory protein [K05174]
- IL33R (105583642): interleukin-1 receptor-like 1 isoform X1 [K05171]
- IL1R2 (105583644): interleukin-1 receptor type 2 isoform X1 [K04387]
- IL1R1 (105583647): interleukin-1 receptor type 1 [K04386]
- IL36R (105583740): LOW QUALITY PROTEIN: interleukin-1 receptor-like 2 [K05172]
- IFNW1 (105584001): interferon omega-1 [K05440]
- IFNB1 (105584002): interferon beta [K05415]
- IL33 (105584074): interleukin-33 isoform X1 [K12967]
- EPO (105584446): erythropoietin isoform X1 [K05437]
- TNFRSF11B (105584542): tumor necrosis factor receptor superfamily member 11B [K05148]
- RELL1 (105584870): RELT-like protein 1 [K26541]
- TNFSF13B (105584897): tumor necrosis factor ligand superfamily member 13B isoform X1 [K05476]
- BMP7 (105585344): bone morphogenetic protein 7 isoform X1 [K16621]
- IL17RB (105585590): interleukin-17 receptor B isoform X1 [K05165]
- IL5RA (105585716): interleukin-5 receptor subunit alpha isoform X1 [K05067]
- IL17RE (105585767): interleukin-17 receptor E isoform X1 [K05168]
- IL17RC (105585914): interleukin-17 receptor C [K05166]
- TNFSF10 (105586081): tumor necrosis factor ligand superfamily member 10 [K04721]
- CXCR3 (105586110): C-X-C chemokine receptor type 3 isoform X1 [K04188]
- IL2RG (105586122): cytokine receptor common subunit gamma [K05070]
- EDA (105586141): ectodysplasin-A isoform X1 [K05480]
- EDA2R (105586158): tumor necrosis factor receptor superfamily member 27 isoform X1 [K05163]
- IL20RB (105586401): interleukin-20 receptor subunit beta isoform X1 [K05137]
- ACKR4 (105586439): atypical chemokine receptor 4 [K04186]
- GDF6 (105586501): growth/differentiation factor 6 [K20012]
- BMP4 (105586635): bone morphogenetic protein 4 [K04662]
- CCL20 (105586959): C-C motif chemokine 20 isoform X1 [K14625]
- INHA (105587016): inhibin alpha chain isoform X1 [K05500]
- 105587075: C-X-C chemokine receptor type 1 [K04175]
- 105587076: C-X-C chemokine receptor type 2 [K05050]
- FAS (105587157): tumor necrosis factor receptor superfamily member 6 [K04390]
- INHBE (105587259): inhibin beta E chain [K22689]
- INHBC (105587263): inhibin beta C chain [K22688]
- IL23A (105587299): interleukin-23 subunit alpha [K05426]
- GDF11 (105587323): growth/differentiation factor 11 [K22679]
- TNFSF11 (105587810): tumor necrosis factor ligand superfamily member 11 isoform X1 [K05473]
- INHBB (105588110): inhibin beta B chain [K22687]
- CCL17 (105588146): C-C motif chemokine 17 [K21083]
- CX3CL1 (105588151): fractalkine [K05508]
- CCL22 (105588155): C-C motif chemokine 22 [K21095]
- CD40 (105588507): tumor necrosis factor receptor superfamily member 5 isoform X1 [K03160]
- IL18 (105588688): interleukin-18 isoform X1 [K05482]
- CCL25 (105589124): C-C motif chemokine 25 isoform X1 [K13072]
- CCL3 (105589318): C-C motif chemokine 3 [K05408]
- CCL18 (105589320): C-C motif chemokine 18 [K21094]
- CCL23 (105589321): C-C motif chemokine 23 [K05511]
- CCL15 (105589322): C-C motif chemokine 15 [K05511]
- CCL14 (105589323): C-C motif chemokine 14 [K21092]
- CCL16 (105589324): C-C motif chemokine 16 isoform X1 [K21093]
- CCL5 (105589331): C-C motif chemokine 5 [K12499]
- CCL1 (105589367): C-C motif chemokine 1 [K05514]
- CCL13 (105589368): C-C motif chemokine 13 [K16595]
- CCL8 (105589369): C-C motif chemokine 8 [K16596]
- CCL11 (105589370): eotaxin [K16597]
- CCL7 (105589371): C-C motif chemokine 7 [K05509]
- CCL2 (105589372): C-C motif chemokine 2 [K14624]
- IL17B (105589863): interleukin-17B [K05490]
- CSF1R (105589873): macrophage colony-stimulating factor 1 receptor [K05090; EC 2.7.10.1]
- TNFRSF11A (105589999): tumor necrosis factor receptor superfamily member 11A isoform X1 [K05147]
- BMP5 (105590035): bone morphogenetic protein 5 isoform X1 [K04663]
- GALT (105590039): galactose-1-phosphate uridylyltransferase isoform X1 [K05056]
- CCL27 (105590040): C-C motif chemokine 27 [K16598]
- CCL19 (105590045): C-C motif chemokine 19 [K05512]
- CCL21 (105590047): C-C motif chemokine 21 [K16062]
- CNTFR (105590054): ciliary neurotrophic factor receptor subunit alpha [K05059]
- IL17C (105590061): interleukin-17C [K05491]
- CSF2RA (105590318): granulocyte-macrophage colony-stimulating factor receptor subunit alpha [K05066]
- CRLF2 (105590319): cytokine receptor-like factor 2 [K05078]
- CXCR4 (105590357): C-X-C chemokine receptor type 4 [K04189]
- IL17F (105590492): interleukin-17F isoform X1 [K05494]
- IL17A (105590506): interleukin-17A [K05489]
- TNFRSF21 (105590724): tumor necrosis factor receptor superfamily member 21 [K05157]
- 105590745: growth hormone [K05438]
- 105590746: growth hormone [K05438]
- 105590765: growth hormone [K05438]
- TGFB3 (105590879): transforming growth factor beta-3 [K13377]
- IL31 (105590979): interleukin-31 [K22631]
- IL1RN (105591115): interleukin-1 receptor antagonist protein isoform X1 [K05481]
- IL38 (105591116): interleukin-1 family member 10 isoform X1 [K05488]
- IL36RN (105591117): interleukin-36 receptor antagonist protein [K05483]
- IL36B (105591118): interleukin-36 beta isoform X1 [K05486]
- IL36A (105591119): interleukin-36 alpha [K05484]
- IL36G (105591121): interleukin-36 gamma isoform X1 [K05487]
- IL1A (105591122): interleukin-1 alpha isoform X1 [K04383]
- IL1B (105591123): interleukin-1 beta [K04519]
- IL37 (105591124): interleukin-37 [K05485]
- EDAR (105591162): tumor necrosis factor receptor superfamily member EDAR isoform X1 [K05162]
- IL17RA (105591278): interleukin-17 receptor A [K05164]
- IFNK (105591293): interferon kappa [K05441]
- IFNE (105591324): interferon epsilon [K05442]
- 105591326: interferon alpha [K05414]
- IFNA8 (105591327): interferon alpha-8 [K05414]
- IFNA2 (105591328): interferon alpha-2 [K05414]
- 105591330: interferon alpha [K05414]
- 105591332: interferon alpha [K05414]
- 105591336: interferon alpha [K05414]
- 105591337: interferon alpha [K05414]
- 105591338: interferon alpha [K05414]
- GDF2 (105591431): growth/differentiation factor 2 [K05503]
- GDF10 (105591432): bone morphogenetic protein 3B isoform X1 [K22674]
- AMH (105591746): muellerian-inhibiting factor [K04665]
- EBI3 (105591803): interleukin-27 subunit beta isoform X1 [K24476]
- TNFSF9 (105591866): tumor necrosis factor ligand superfamily member 9 [K05472]
- CD70 (105591868): CD70 antigen [K05470]
- TNFSF14 (105591870): tumor necrosis factor ligand superfamily member 14 [K05477]
- TNFRSF19 (105591906): tumor necrosis factor receptor superfamily member 19 isoform X1 [K05155]
- IL17D (105591946): interleukin-17D [K05492]
- TNFRSF6B (105592307): tumor necrosis factor receptor superfamily member 6B [K05143]
- CD40LG (105592681): CD40 ligand [K03161]
- TGFBR1 (105593039): TGF-beta receptor type-1 isoform X1 [K04674; EC 2.7.11.30]
- CCL26 (105593371): C-C motif chemokine 26 [K21096]
- CCL24 (105593372): C-C motif chemokine 24 [K21097]
- IL6R (105593544): interleukin-6 receptor subunit alpha [K05055]
- BMPR1A (105593672): bone morphogenetic protein receptor type-1A [K04673; EC 2.7.11.30]
- 105593754: tumor necrosis factor receptor superfamily member 13B [K05150]
- IFNL1 (105594190): interferon lambda-1 [K05447]
- 105594199: interferon lambda 2/3 [K22669]
- 105594221: interferon lambda 2/3 [K22669]
- CSF1 (105594352): macrophage colony-stimulating factor 1 isoform X1 [K05453]
- TNFRSF14 (105594458): tumor necrosis factor receptor superfamily member 14 isoform X1 [K05152]
- MPL (105594640): thrombopoietin receptor isoform X1 [K05082]
- BMP8B (105594712): bone morphogenetic protein 8B [K16622]
- CSF3R (105594754): granulocyte colony-stimulating factor receptor isoform X1 [K05061]
- IFNLR1 (105594982): interferon lambda receptor 1 isoform X1 [K05140]
- IL22RA1 (105594983): interleukin-22 receptor subunit alpha-1 [K05138]
- IL6 (105595383): interleukin-6 isoform X1 [K05405]
- IL21 (105595800): interleukin-21 [K05434]
- IL2 (105595801): interleukin-2 [K05429]
- IL23R (105595899): LOW QUALITY PROTEIN: interleukin-23 receptor [K05065]
- LEPR (105595911): leptin receptor isoform X1 [K05062]
- IL12RB2 (105596063): interleukin-12 receptor subunit beta-2 [K05064]
- CXCL8 (105596231): interleukin-8 [K10030]
- CXCL6 (105596232): C-X-C motif chemokine 6 [K05506]
- PF4V1 (105596234): platelet factor 4 variant [K05407]
- CXCL1 (105596235): growth-regulated alpha protein [K05505]
- 105596237: C-X-C motif chemokine 1/2/3 [K05505]
- PPBP (105596238): platelet basic protein [K10029]
- 105596239: platelet factor 4 [K05407]
- 105596240: C-X-C motif chemokine 5/6 [K05506]
- 105596241: C-X-C motif chemokine 1/2/3 [K05505]
- NGF (105596338): beta-nerve growth factor isoform X1 [K02582]
- INHBA (105596936): inhibin beta A chain [K04667]
- NODAL (105597278): nodal homolog isoform X1 [K04666]
- IL2RA (105597428): interleukin-2 receptor subunit alpha isoform X1 [K05068]
- IL15RA (105597479): interleukin-15 receptor subunit alpha [K05074]
- FASLG (105597557): tumor necrosis factor ligand superfamily member 6 [K04389]
- TNFSF18 (105597559): tumor necrosis factor ligand superfamily member 18 [K05479]
- TNFSF4 (105597561): tumor necrosis factor ligand superfamily member 4 isoform X1 [K05469]
- TGFB1 (105598017): transforming growth factor beta-1 isoform X1 [K13375]
- CXCL17 (105598065): VEGF coregulated chemokine 1 [K22627]
- IL12A (105598171): interleukin-12 subunit alpha [K05406]
- TNFRSF13B (105598222): tumor necrosis factor receptor superfamily member 13B [K05150]
- IL13RA1 (105598400): interleukin-13 receptor subunit alpha-1 isoform X1 [K05076]
- IL13RA2 (105598423): interleukin-13 receptor subunit alpha-2 [K05077]
- IL4R (105598447): interleukin-4 receptor subunit alpha [K05071]
- IL21R (105598474): interleukin-21 receptor isoform X1 [K05075]
- LEP (105598538): leptin [K05424]
- IL27 (105598730): interleukin-27 subunit alpha isoform X1 [K22629]
- IL25 (105598765): interleukin-25 isoform X1 [K05493]
- CTF1 (105599332): cardiotrophin-1 isoform X1 [K05422]
- IL31RA (105599627): interleukin-31 receptor subunit alpha isoform X1 [K22630]
- IL6ST (105599628): interleukin-6 receptor subunit beta isoform X1 [K05060]
- IL3 (105599729): interleukin-3 [K04736]
- CSF2 (105599730): granulocyte-macrophage colony-stimulating factor [K05427]
- IL5 (105599744): interleukin-5 isoform X1 [K05428]
- IL13 (105599745): interleukin-13 [K05435]
- IL4 (105599747): interleukin-4 [K05430]
- GDF9 (105599754): growth/differentiation factor 9 [K22673]
- CXCL14 (105599798): C-X-C motif chemokine 14 [K10033]
- IL9 (105599805): interleukin-9 [K05432]
- 105599818: cardiotrophin 2 [K24382]
- RELL2 (105599933): RELT-like protein 2 isoform X1 [K26541]
- 105600181: C motif chemokine [K05507]
- 105600182: C motif chemokine [K05507]
- IFNGR1 (105600393): interferon gamma receptor 1 isoform X1 [K05132]
- IL20RA (105600396): interleukin-20 receptor subunit alpha isoform X1 [K05136]
- IL26 (105600507): interleukin-26 [K05446]
- IFNG (105600509): interferon gamma [K04687]
- TNFSF8 (105600556): tumor necrosis factor ligand superfamily member 8 isoform X1 [K05471]
- TNFSF15 (105600578): tumor necrosis factor ligand superfamily member 15 isoform X1 [K05478]
- IL22 (105600584): LOW QUALITY PROTEIN: interleukin-22 [K05445]
- CNTF (105600758): ciliary neurotrophic factor isoform X1 [K05420]
- 105601185: interleukin 9 receptor [K05073]
- EPOR (105601484): erythropoietin receptor [K05079]
- IL27RA (105601574): interleukin-27 receptor subunit alpha isoform X1 [K19598]
- IL12RB1 (105601688): interleukin-12 receptor subunit beta-1 isoform X1 [K05063]
- GDF15 (105601700): growth/differentiation factor 15 [K05504]
- GDF1 (105601716): embryonic growth/differentiation factor 1 [K05495]

This pathway is Cytokine-cytokine receptor interaction - Cercocebus atys (sooty mangabey).
KEGG pathway caty04060
Class: Environmental Information Processing > Signaling molecules and interaction

Cytokines are soluble extracellular proteins or glycoproteins that are crucial intercellular regulators and mobilizers of cells engaged in innate as well as adaptive inflammatory host defenses, cell growth, differentiation, cell death, angiogenesis, and development and repair processes aimed at the restoration of homeostasis. Cytokines are released by various cells in the body, usually in response to an activating stimulus, and they induce responses through binding to specific receptors on the cell surface of target cells. Cytokines can be grouped by structure into different families and their receptors can likewise be grouped.
